Organism: Mus musculus (translated from human by orthology)

Regulation collected from pathway and interaction resources:
Nfe2l2 (Nuclear factor erythroid 2-related factor 2) acts on [this gene product] [NRF2ome; PMID 20806931]
Nfe2l2 (Nuclear factor erythroid 2-related factor 2) induces transcription of [this gene product] [ExTRI, NTNU.Curated; PMID 20806931, 22001310]
Binding partners, no direction known: Arih2 [HPRD, SPIKE; PMID 16169070]; Bicd2 [HINT, HuRI; PMID 35914814]; Cbr1 [HINT, IntAct; PMID 26496610, 33961781]; Cbr1b [HINT, IntAct; PMID 26496610, 33961781]; Rab35 [HPRD, SPIKE; PMID 16169070]; Sdcbp [HINT, HuRI, IntAct; PMID 25910212, 31515488, 32296183]

Target: Cbr3
Identifier: Q8K354
Protein name: Carbonyl reductase [NADPH] 3